Organism: Halodesulfovibrio spirochaetisodalis. Proteins placed by automatic annotation (unreviewed entries).

Sub-pathway: FMN from riboflavin (ATP route)
Step 1 of 1: riboflavin kinase (EC 2.7.1.26); FAD synthase (EC 2.7.7.2). Genes: SP90_05195 (A0A1B7XH99)
  riboflavin + ATP = FMN + ADP + H(+) [RHEA:14357]
  FMN + ATP + H(+) = FAD + diphosphate [RHEA:17237]

Pathway: FMN biosynthesis (cofactor biosynthesis) in Halodesulfovibrio spirochaetisodalis.
